Organism: Natrarchaeobius oligotrophus. Proteins placed by automatic annotation (unreviewed entries).

Member: deoxyhypusine synthase (EC 2.5.1.46). Genes: dys (EA472_14205, A0A3N6MWN1)
  [eIF5A protein]-L-lysine + spermidine = [eIF5A protein]-deoxyhypusine + propane-1,3-diamine [RHEA:33299]

Pathway: eIF5A hypusination (protein modification) in Natrarchaeobius oligotrophus.
